Solute transport > carrier-mediated transport > MFS superfamily > small solute transporter (BT1)
Olea europaea, MapMan bin assignment (PLAZA 5.0)

Identifier: 24.2.2.5
Parent bin: Solute transport > carrier-mediated transport > MFS superfamily

Genes assigned to this bin (9):
Oeu001633.1, Oeu003119.2, Oeu007588.1, Oeu009656.1, Oeu023141.1, Oeu026683.2, Oeu048717.1, Oeu055270.1, Oeu061171.2
